Amino Acid Metabolism in Mycobacterium neoaurum VKM Ac 1815D
Subsystem of EMBL GEMs Mycobacterium neoaurum VKM Ac 1815D, a genome-scale metabolic model of Mycobacterium neoaurum VKM Ac 1815D. It holds 3 reactions and 5 genes.
The model file names no subsystems; reactions are grouped by the subsystem or pathway that their identifiers have in BiGG, VMH, KEGG or MetaCyc, so a group may be only a fragment of its pathway.

- L-Alanine + H2O + NAD+ -> H+ + NADH + Ammonium + Pyruvate in the cytosol. L-alanine dehydrogenase (EC 1.4.1.1), encoded by ald.
- Glyceraldehyde 3-phosphate + L-Glutamine + Alpha-D-Ribose 5-phosphate -> L-Glutamate + H+ + 3 H2O + Phosphate + Pyridoxal 5'-phosphate in the cytosol. Pyridoxal-5-phosphate synthase, encoded by pdxS and pdxT.
- N2-Acetyl-L-ornithine + L-Glutamate <-> N-Acetyl-L-glutamate + Ornithine in the cytosol. Ornithine transacetylase (EC 2.3.1.35), encoded by MyAD_RS07885 or WP_081649924.1.

Genes: ald, MyAD_RS07885, WP_081649924.1, pdxS, pdxT